Vesicle trafficking > post-Golgi trafficking > target membrane fusion > membrane fusion complexes > R-type SNARE longin components
Tripterygium wilfordii, MapMan bin assignment (PLAZA 5.0)

Identifier: 22.3.5.1.5
Parent bin: Vesicle trafficking > post-Golgi trafficking > target membrane fusion > membrane fusion complexes
Child terms with annotated genes: Vesicle trafficking > post-Golgi trafficking > target membrane fusion > membrane fusion complexes > R-type SNARE longin components > VAMP7-group component (15); Vesicle trafficking > post-Golgi trafficking > target membrane fusion > membrane fusion complexes > R-type SNARE longin components > YKT6-group component (2); Vesicle trafficking > post-Golgi trafficking > target membrane fusion > membrane fusion complexes > R-type SNARE longin components > SEC22-group component (4)

Vesicle trafficking > post-Golgi trafficking > target membrane fusion > membrane fusion complexes > R-type SNARE longin components > VAMP7-group component (15):
TWI34G1781, TWI09G1500, TWI38G0770, TWI63G1091, TWI73G0324, TWI79G0693, TWI63G1401, TWI63G1574, TWI75G1079, TWI75G0501, TWI18G0875, TWI53G0231, TWI09G0170, TWI63G1220, TWI38G1251

Vesicle trafficking > post-Golgi trafficking > target membrane fusion > membrane fusion complexes > R-type SNARE longin components > YKT6-group component (2):
- TWI63G1800
- TWI34G0086

Vesicle trafficking > post-Golgi trafficking > target membrane fusion > membrane fusion complexes > R-type SNARE longin components > SEC22-group component (4):
- TWI14G1357
- TWI23G0881
- TWI59G0665
- TWI59G1281
